beta-Alanine metabolism - Mycolicibacterium monacense
KEGG pathway mmon00410
Organism: Mycolicibacterium monacense (Prokaryotes > Bacteria > Actinomycetota > Mycolicibacterium)
Projected from a reference pathway through KEGG orthologs, so not all of it need apply to this organism.
Class: Metabolism > Metabolism of other amino acids

Reactions:
* Propanoyl-CoA <=> Propenoyl-CoA. Propanoyl-CoA + Oxygen <=> Propenoyl-CoA + Hydrogen peroxide (R12356, EC 1.3.3.6). Catalysed by acyl-CoA oxidase: EWR22_17770.
* Propenoyl-CoA <=> 3-Hydroxypropionyl-CoA. 3-Hydroxypropionyl-CoA <=> Propenoyl-CoA + H2O (R03045, EC 4.2.1.17). Catalysed by enoyl-CoA hydratase: EWR22_09435, EWR22_12425, EWR22_18700, EWR22_22490; 3-hydroxyacyl-CoA dehydrogenase / enoyl-CoA hydratase / 3-hydroxybutyryl-CoA epimerase: EWR22_07715, EWR22_24330.
* 3-Oxopropanoate => Acetyl-CoA. 3-Oxopropanoate + CoA + NAD+ <=> Acetyl-CoA + CO2 + NADH + H+ (R00705, EC 1.2.1.18, 1.2.1.27). Catalysed by malonate-semialdehyde dehydrogenase (acetylating) / methylmalonate-semialdehyde dehydrogenase: mmsA (EWR22_01835), mmsA (EWR22_05695).
* 3-Oxopropanoate => Acetyl-CoA. 3-Oxopropanoate + CoA + NADP+ <=> Acetyl-CoA + CO2 + NADPH + H+ (R00706, EC 1.2.1.18). Catalysed by malonate-semialdehyde dehydrogenase (acetylating) / methylmalonate-semialdehyde dehydrogenase: mmsA.
* beta-Alanine <=> 3-Oxopropanoate. beta-Alanine + 2-Oxoglutarate <=> 3-Oxopropanoate + L-Glutamate (R00908, EC 2.6.1.19, 2.6.1.55). Catalysed by 4-aminobutyrate aminotransferase / (S)-3-amino-2-methylpropionate transaminase / 5-aminovalerate transaminase: gabT (EWR22_11590); taurine---2-oxoglutarate transaminase: EWR22_01830.
* beta-Alanine => Pantothenate. ATP + (R)-Pantoate + beta-Alanine <=> AMP + Diphosphate + Pantothenate (R02473, EC 6.3.2.1). Catalysed by pantoate--beta-alanine ligase: EWR22_25740.
* L-Aspartate => beta-Alanine. L-Aspartate <=> beta-Alanine + CO2 (R00489, EC 4.1.1.11, 4.1.1.15). Catalysed by aspartate 1-decarboxylase: EWR22_25735; glutamate decarboxylase: EWR22_06095.
* 3-Aminopropanal => beta-Alanine. 3-Aminopropanal + NAD+ + H2O <=> beta-Alanine + NADH + H+ (R00904, EC 1.2.1.3). Catalysed by aldehyde dehydrogenase (NAD+): EWR22_00550, EWR22_01185, EWR22_01640, EWR22_09045, EWR22_10200, EWR22_18970, EWR22_20750, EWR22_21270, EWR22_23830, EWR22_24780.
* 4-Aminobutyraldehyde => 4-Aminobutanoate. 4-Aminobutyraldehyde + NAD+ + H2O <=> 4-Aminobutanoate + NADH + H+ (R02549, EC 1.2.1.3). Catalysed by aldehyde dehydrogenase (NAD+): EWR22_00550, EWR22_01185, EWR22_01640, EWR22_09045, EWR22_10200, EWR22_18970, EWR22_20750, EWR22_21270, EWR22_23830, EWR22_24780.
* 1,3-Diaminopropane => 3-Aminopropanal. 1,3-Diaminopropane + Oxygen + H2O <=> 3-Aminopropanal + Ammonia + Hydrogen peroxide (R03139, EC 1.4.3.21). Catalysed by primary-amine oxidase: EWR22_10160.
